A KEGG organism pathway
Organism: Nocardioides rotundus (Prokaryotes > Bacteria > Actinomycetota > Nocardioides)
Derived from the reference map by orthology, which does not show that the pathway is active here.
Only part of this genome's gene assignments is listed here.

[Genes]
  K8W59_19920: GTP cyclohydrolase II [K01497; EC 3.5.4.25]
  K8W59_03800: glutamate decarboxylase [K01580; EC 4.1.1.15]
  K8W59_05645: 3-deoxy-7-phosphoheptulonate synthase class II [K01626; EC 2.5.1.54]
  K8W59_05550: AMP-dependent synthetase/ligase [K01897; EC 6.2.1.3]
  K8W59_10660: long-chain fatty acid--CoA ligase [K01897; EC 6.2.1.3]
  K8W59_15805: long-chain fatty acid--CoA ligase [K01897; EC 6.2.1.3]
  K8W59_18490: long-chain fatty acid--CoA ligase [K01897; EC 6.2.1.3]
  K8W59_10555: ABC transporter ATP-binding protein [K01995]
  K8W59_10550: ABC transporter ATP-binding protein [K01996]
  K8W59_10565: branched-chain amino acid ABC transporter permease [K01997]
  K8W59_10560: branched-chain amino acid ABC transporter permease [K01998]
  K8W59_10540: ABC transporter substrate-binding protein [K01999]
  K8W59_08810: ABC transporter ATP-binding protein [K02031]
  K8W59_18575: ABC transporter ATP-binding protein [K02031]
  K8W59_08820: ABC transporter permease [K02033]
  K8W59_18585: ABC transporter permease [K02033]
  K8W59_08815: ABC transporter permease [K02034]
  K8W59_18580: ABC transporter permease [K02034]
  K8W59_08825: ABC transporter substrate-binding protein [K02035]
  K8W59_18590: ABC transporter substrate-binding protein [K02035]
  secA (K8W59_12100): preprotein translocase subunit SecA [K03070; EC 7.4.2.8]
  secE (K8W59_02045): preprotein translocase subunit SecE [K03073]
  secG (K8W59_09460): preprotein translocase subunit SecG [K03075]
  secY (K8W59_05255): preprotein translocase subunit SecY [K03076]
  ffh (K8W59_13555): signal recognition particle protein [K03106; EC 3.6.5.4]
  ftsY (K8W59_13575): fused signal recognition particle receptor [K03110]
  yajC (K8W59_07420): preprotein translocase subunit YajC [K03210]
  yidC (K8W59_20105): YidC/Oxa1 family membrane protein insertase [K03217]
  K8W59_13505: dipeptide ABC transporter ATP-binding protein [K10823]
  ribD (K8W59_07740): bifunctional diaminohydroxyphosphoribosylaminopyrimidine deaminase/5-amino-6-(5-phosphoribosylamino)uracil reductase RibD [K11752; EC 3.5.4.26, 1.1.1.193]
  secD (K8W59_02860): SecD/SecF fusion protein [K12257]
  K8W59_00900: chorismate-binding protein [K13063; EC 2.6.1.86]
  K8W59_05640: S8 family peptidase [K14645; EC 3.4.21.-]
  K8W59_13525: ABC transporter substrate-binding protein [K15580]
  K8W59_13520: ABC transporter permease [K15581]
  K8W59_13515: ABC transporter permease [K15582]
  K8W59_13510: ABC transporter ATP-binding protein [K15583]
  K8W59_19925: WD40 repeat domain-containing protein [K20332]

This pathway is Quorum sensing - Nocardioides rotundus.
KEGG pathway nro02024
Class: Cellular Processes > Cellular community - prokaryotes
